Organism: Erigeron canadensis
Source: MapMan bin assignment (PLAZA 5.0)

Genes assigned to this bin (1):
- ECA240G2574

MapMan bin: External stimuli response > light > red/far red light > PHY-A translocation regulator (FHY1/FHL)
Identifier: 26.1.1.2
Parent bin: External stimuli response > light > red/far red light
